Galactose metabolism - Melittangium boletus
KEGG pathway mbd00052
Organism: Melittangium boletus (Prokaryotes > Bacteria > Myxococcota > Melittangium)
Genes are placed on KEGG's reference pathway by orthology. The organism may not use every step.
Only part of this genome's gene assignments is listed here.
Class: Metabolism > Carbohydrate metabolism

Galactose degradation, Leloir pathway, galactose => alpha-D-glucose-1P (module M00632, partly present)
Step 1: D-Galactose => alpha-D-Galactose. Reaction R10619.
Step 2: alpha-D-Galactose => alpha-D-Galactose 1-phosphate. ATP + alpha-D-Galactose <=> ADP + alpha-D-Galactose 1-phosphate (R01092, EC 2.7.1.6). Catalysed by galactokinase: MEBOL_005663.
Step 3: alpha-D-Galactose 1-phosphate + UDP-glucose <=> UDP-alpha-D-galactose + D-Glucose 1-phosphate. Reaction R00955.
Step 4: UDP-alpha-D-galactose <=> UDP-glucose. UDP-glucose <=> UDP-alpha-D-galactose (R00291, EC 5.1.3.2). Catalysed by UDP-glucose 4-epimerase: MEBOL_000907, MEBOL_005217, MEBOL_006623, MEBOL_006837.

Further reactions
* D-Tagatose 6-phosphate <=> D-Tagatose 1,6-bisphosphate. D-Tagatose 6-phosphate + ATP <=> D-Tagatose 1,6-bisphosphate + ADP (R03236, EC 2.7.1.11). Catalysed by ATP-dependent phosphofructokinase / diphosphate-dependent phosphofructokinase: MEBOL_002031, MEBOL_004692.
* D-Galactose => D-Galactonate. D-Galactose + Oxygen + H2O <=> D-Galactonate + Hydrogen peroxide (R01098, EC 1.1.3.9). Catalysed by galactose oxidase: MEBOL_006748.
* alpha-D-Glucose <=> alpha-D-Glucose 6-phosphate. ATP + alpha-D-Glucose <=> ADP + alpha-D-Glucose 6-phosphate (R01786, EC 2.7.1.2). Catalysed by glucokinase: MEBOL_002225.
* Sucrose => D-Glucose + D-Fructose. Sucrose + H2O <=> D-Fructose + D-Glucose (R00801, EC 3.2.1.10, 3.2.1.20). Catalysed by oligo-1,6-glucosidase: MEBOL_003357; alpha-glucosidase: MEBOL_000617, MEBOL_005056.
* D-Glucose 1-phosphate <=> UDP-glucose. UTP + D-Glucose 1-phosphate <=> Diphosphate + UDP-glucose (R00289, EC 2.7.7.9). Catalysed by UTP--glucose-1-phosphate uridylyltransferase: MEBOL_005661.
* D-Glucose 1-phosphate <=> alpha-D-Glucose 6-phosphate (R00959, EC 5.4.2.2). Catalysed by phosphoglucomutase: MEBOL_003157; phosphomannomutase / phosphoglucomutase: MEBOL_002226.
